Organism: Anthoceros agrestis
Source: MapMan bin assignment (PLAZA 5.0)

Genes assigned to this bin (1):
- AagrBONN_evm.TU.Sc2ySwM_228.1698

MapMan bin: RNA processing > pre-mRNA splicing > spliceosome assembly and disassembly > Intron-Lariat Spliceosome (ILS) complex > helicase component Prp43
Identifier: 16.2.7.3.3
Parent bin: RNA processing > pre-mRNA splicing > spliceosome assembly and disassembly > Intron-Lariat Spliceosome (ILS) complex
